Regulon: Aco016643 targets (part 1 of 6)
Species: Ananas comosus
Database: PlantRegMap
Method: promoter scan with the factor's binding motif, no further support

Genes with the motif in their promoter (15183):
Aco000002, Aco000003, Aco000006, Aco000007, Aco000010, Aco000011, Aco000013, Aco000014, Aco000018, Aco000023, Aco000024, Aco000025, Aco000027, Aco000030, Aco000033, Aco000034, Aco000037, Aco000039, Aco000043, Aco000045, Aco000046, Aco000047, Aco000050, Aco000051, Aco000054,
Aco000058, Aco000060, Aco000061, Aco000062, Aco000063, Aco000064, Aco000066, Aco000067, Aco000068, Aco000069, Aco000070, Aco000074, Aco000075, Aco000076, Aco000077, Aco000078, Aco000079, Aco000081, Aco000082, Aco000085, Aco000086, Aco000087, Aco000088, Aco000089, Aco000090,
Aco000092, Aco000094, Aco000095, Aco000096, Aco000098, Aco000100, Aco000101, Aco000105, Aco000106, Aco000109, Aco000110, Aco000111, Aco000112, Aco000113, Aco000114, Aco000120, Aco000121, Aco000123, Aco000124, Aco000125, Aco000126, Aco000127, Aco000128, Aco000129, Aco000130,
Aco000131, Aco000133, Aco000134, Aco000137, Aco000140, Aco000141, Aco000142, Aco000144, Aco000145, Aco000146, Aco000148, Aco000149, Aco000151, Aco000153, Aco000154, Aco000155, Aco000157, Aco000158, Aco000159, Aco000160, Aco000161, Aco000164, Aco000165, Aco000168, Aco000169,
Aco000170, Aco000171, Aco000172, Aco000175, Aco000176, Aco000178, Aco000179, Aco000180, Aco000181, Aco000188, Aco000189, Aco000190, Aco000192, Aco000194, Aco000196, Aco000197, Aco000199, Aco000200, Aco000201, Aco000205, Aco000206, Aco000207, Aco000208, Aco000209, Aco000210,
Aco000211, Aco000213, Aco000216, Aco000217, Aco000218, Aco000219, Aco000220, Aco000223, Aco000226, Aco000227, Aco000228, Aco000234, Aco000236, Aco000240, Aco000242, Aco000243, Aco000245, Aco000247, Aco000248, Aco000249, Aco000250, Aco000251, Aco000252, Aco000254, Aco000256,
Aco000258, Aco000259, Aco000260, Aco000261, Aco000262, Aco000263, Aco000264, Aco000266, Aco000269, Aco000270, Aco000274, Aco000275, Aco000276, Aco000277, Aco000278, Aco000280, Aco000281, Aco000282, Aco000283, Aco000284, Aco000285, Aco000286, Aco000289, Aco000290, Aco000291,
Aco000292, Aco000293, Aco000295, Aco000296, Aco000297, Aco000298, Aco000299, Aco000300, Aco000301, Aco000302, Aco000304, Aco000305, Aco000309, Aco000311, Aco000313, Aco000315, Aco000316, Aco000317, Aco000318, Aco000322, Aco000323, Aco000324, Aco000325, Aco000329, Aco000333,
Aco000334, Aco000335, Aco000337, Aco000341, Aco000344, Aco000346, Aco000347, Aco000348, Aco000351, Aco000353, Aco000355, Aco000356, Aco000357, Aco000358, Aco000360, Aco000361, Aco000362, Aco000363, Aco000367, Aco000368, Aco000369, Aco000370, Aco000371, Aco000372, Aco000373,
Aco000374, Aco000375, Aco000378, Aco000379, Aco000380, Aco000381, Aco000382, Aco000383, Aco000385, Aco000386, Aco000387, Aco000388, Aco000393, Aco000395, Aco000396, Aco000397, Aco000398, Aco000400, Aco000401, Aco000402, Aco000403, Aco000404, Aco000405, Aco000406, Aco000408,
Aco000409, Aco000410, Aco000413, Aco000414, Aco000415, Aco000416, Aco000417, Aco000418, Aco000419, Aco000422, Aco000425, Aco000426, Aco000427, Aco000431, Aco000437, Aco000440, Aco000441, Aco000444, Aco000445, Aco000447, Aco000450, Aco000455, Aco000456, Aco000457, Aco000458,
Aco000459, Aco000461, Aco000462, Aco000463, Aco000464, Aco000465, Aco000467, Aco000468, Aco000470, Aco000472, Aco000474, Aco000477, Aco000481, Aco000484, Aco000487, Aco000488, Aco000489, Aco000491, Aco000492, Aco000493, Aco000498, Aco000499, Aco000500, Aco000501, Aco000502,
Aco000503, Aco000504, Aco000506, Aco000507, Aco000508, Aco000509, Aco000511, Aco000516, Aco000518, Aco000520, Aco000522, Aco000523, Aco000525, Aco000526, Aco000529, Aco000530, Aco000531, Aco000532, Aco000533, Aco000534, Aco000535, Aco000536, Aco000539, Aco000540, Aco000544,
Aco000546, Aco000547, Aco000551, Aco000554, Aco000555, Aco000556, Aco000557, Aco000558, Aco000559, Aco000561, Aco000562, Aco000563, Aco000566, Aco000567, Aco000568, Aco000570, Aco000571, Aco000572, Aco000573, Aco000574, Aco000575, Aco000576, Aco000577, Aco000579, Aco000581,
Aco000582, Aco000583, Aco000584, Aco000585, Aco000586, Aco000588, Aco000589, Aco000591, Aco000592, Aco000593, Aco000595, Aco000596, Aco000598, Aco000600, Aco000603, Aco000605, Aco000606, Aco000607, Aco000608, Aco000609, Aco000610, Aco000612, Aco000614, Aco000617, Aco000618,
Aco000619, Aco000620, Aco000622, Aco000623, Aco000626, Aco000627, Aco000629, Aco000630, Aco000631, Aco000633, Aco000634, Aco000636, Aco000637, Aco000640, Aco000643, Aco000644, Aco000645, Aco000647, Aco000648, Aco000649, Aco000650, Aco000652, Aco000653, Aco000654, Aco000655,
Aco000658, Aco000659, Aco000660, Aco000661, Aco000662, Aco000665, Aco000666, Aco000667, Aco000669, Aco000670, Aco000671, Aco000672, Aco000673, Aco000674, Aco000676, Aco000678, Aco000679, Aco000680, Aco000681, Aco000683, Aco000684, Aco000686, Aco000687, Aco000692, Aco000693,
Aco000695, Aco000696, Aco000698, Aco000699, Aco000700, Aco000702, Aco000703, Aco000707, Aco000708, Aco000710, Aco000713, Aco000716, Aco000717, Aco000718, Aco000719, Aco000720, Aco000723, Aco000724, Aco000725, Aco000726, Aco000727, Aco000729, Aco000733, Aco000734, Aco000737,
Aco000739, Aco000740, Aco000741, Aco000742, Aco000744, Aco000746, Aco000749, Aco000750, Aco000751, Aco000752, Aco000754, Aco000758, Aco000763, Aco000764, Aco000766, Aco000767, Aco000768, Aco000769, Aco000770, Aco000772, Aco000775, Aco000776, Aco000782, Aco000785, Aco000786,
Aco000789, Aco000790, Aco000791, Aco000792, Aco000793, Aco000794, Aco000798, Aco000802, Aco000804, Aco000805, Aco000806, Aco000807, Aco000808, Aco000810, Aco000811, Aco000812, Aco000813, Aco000814, Aco000816, Aco000817, Aco000821, Aco000823, Aco000824, Aco000825, Aco000826,
Aco000827, Aco000828, Aco000831, Aco000834, Aco000835, Aco000838, Aco000839, Aco000841, Aco000843, Aco000844, Aco000846, Aco000847, Aco000849, Aco000850, Aco000851, Aco000854, Aco000858, Aco000859, Aco000860, Aco000861, Aco000863, Aco000864, Aco000865, Aco000866, Aco000867,
Aco000869, Aco000871, Aco000872, Aco000874, Aco000876, Aco000880, Aco000881, Aco000882, Aco000884, Aco000886, Aco000890, Aco000893, Aco000894, Aco000897, Aco000900, Aco000901, Aco000902, Aco000903, Aco000904, Aco000905, Aco000907, Aco000908, Aco000909, Aco000912, Aco000913,
Aco000914, Aco000915, Aco000916, Aco000917, Aco000921, Aco000923, Aco000924, Aco000925, Aco000927, Aco000928, Aco000929, Aco000930, Aco000931, Aco000932, Aco000933, Aco000934, Aco000937, Aco000938, Aco000939, Aco000941, Aco000942, Aco000943, Aco000944, Aco000946, Aco000948,
Aco000950, Aco000951, Aco000953, Aco000955, Aco000956, Aco000959, Aco000961, Aco000962, Aco000964, Aco000966, Aco000968, Aco000972, Aco000975, Aco000980, Aco000983, Aco000984, Aco000986, Aco000988, Aco000989, Aco000991, Aco000992, Aco000993, Aco000994, Aco000995, Aco000996,
Aco001000, Aco001002, Aco001004, Aco001005, Aco001006, Aco001007, Aco001008, Aco001010, Aco001011, Aco001012, Aco001013, Aco001014, Aco001016, Aco001017, Aco001018, Aco001019, Aco001021, Aco001022, Aco001023, Aco001026, Aco001027, Aco001029, Aco001031, Aco001032, Aco001033,
Aco001034, Aco001035, Aco001036, Aco001037, Aco001040, Aco001041, Aco001042, Aco001043, Aco001044, Aco001045, Aco001047, Aco001048, Aco001049, Aco001050, Aco001051, Aco001053, Aco001054, Aco001055, Aco001056, Aco001057, Aco001058, Aco001059, Aco001060, Aco001061, Aco001062,
Aco001063, Aco001064, Aco001066, Aco001067, Aco001068, Aco001069, Aco001072, Aco001074, Aco001076, Aco001077, Aco001078, Aco001084, Aco001085, Aco001086, Aco001088, Aco001089, Aco001091, Aco001092, Aco001093, Aco001094, Aco001095, Aco001096, Aco001097, Aco001099, Aco001100,
Aco001101, Aco001102, Aco001105, Aco001107, Aco001108, Aco001113, Aco001114, Aco001115, Aco001120, Aco001121, Aco001122, Aco001124, Aco001125, Aco001127, Aco001130, Aco001131, Aco001132, Aco001135, Aco001136, Aco001138, Aco001139, Aco001140, Aco001143, Aco001144, Aco001147,
Aco001150, Aco001151, Aco001152, Aco001155, Aco001156, Aco001157, Aco001158, Aco001159, Aco001161, Aco001163, Aco001165, Aco001168, Aco001169, Aco001170, Aco001172, Aco001173, Aco001175, Aco001176, Aco001177, Aco001178, Aco001180, Aco001183, Aco001184, Aco001185, Aco001186,
Aco001187, Aco001188, Aco001190, Aco001192, Aco001195, Aco001196, Aco001197, Aco001198, Aco001199, Aco001200, Aco001205, Aco001208, Aco001210, Aco001214, Aco001216, Aco001220, Aco001222, Aco001224, Aco001225, Aco001227, Aco001228, Aco001230, Aco001234, Aco001238, Aco001239,
Aco001240, Aco001241, Aco001242, Aco001243, Aco001244, Aco001245, Aco001247, Aco001250, Aco001251, Aco001252, Aco001253, Aco001255, Aco001259, Aco001261, Aco001262, Aco001263, Aco001265, Aco001266, Aco001267, Aco001269, Aco001274, Aco001275, Aco001276, Aco001281, Aco001282,
Aco001283, Aco001285, Aco001286, Aco001287, Aco001288, Aco001291, Aco001293, Aco001294, Aco001295, Aco001298, Aco001299, Aco001301, Aco001302, Aco001303, Aco001304, Aco001305, Aco001310, Aco001314, Aco001317, Aco001319, Aco001320, Aco001322, Aco001325, Aco001326, Aco001328,
Aco001332, Aco001333, Aco001334, Aco001337, Aco001339, Aco001341, Aco001345, Aco001346, Aco001347, Aco001348, Aco001349, Aco001350, Aco001351, Aco001352, Aco001354, Aco001355, Aco001356, Aco001358, Aco001360, Aco001361, Aco001362, Aco001363, Aco001364, Aco001366, Aco001367,
Aco001368, Aco001371, Aco001372, Aco001375, Aco001378, Aco001380, Aco001384, Aco001387, Aco001388, Aco001389, Aco001390, Aco001392, Aco001393, Aco001395, Aco001397, Aco001398, Aco001399, Aco001401, Aco001404, Aco001405, Aco001406, Aco001408, Aco001409, Aco001410, Aco001411,
Aco001412, Aco001414, Aco001416, Aco001417, Aco001420, Aco001421, Aco001422, Aco001424, Aco001426, Aco001429, Aco001431, Aco001432, Aco001434, Aco001435, Aco001436, Aco001437, Aco001438, Aco001439, Aco001440, Aco001441, Aco001444, Aco001446, Aco001449, Aco001450, Aco001451,
Aco001452, Aco001455, Aco001456, Aco001458, Aco001461, Aco001464, Aco001465, Aco001467, Aco001468, Aco001469, Aco001470, Aco001472, Aco001476, Aco001477, Aco001478, Aco001479, Aco001480, Aco001481, Aco001485, Aco001487, Aco001488, Aco001491, Aco001492, Aco001493, Aco001495,
Aco001498, Aco001499, Aco001500, Aco001501, Aco001503, Aco001504, Aco001505, Aco001508, Aco001509, Aco001510, Aco001513, Aco001515, Aco001517, Aco001519, Aco001521, Aco001523, Aco001524, Aco001527, Aco001530, Aco001531, Aco001532, Aco001534, Aco001536, Aco001543, Aco001544,
Aco001545, Aco001548, Aco001549, Aco001550, Aco001551, Aco001552, Aco001553, Aco001554, Aco001556, Aco001557, Aco001558, Aco001560, Aco001562, Aco001563, Aco001564, Aco001566, Aco001567, Aco001569, Aco001570, Aco001574, Aco001575, Aco001576, Aco001577, Aco001578, Aco001579,
Aco001582, Aco001584, Aco001585, Aco001586, Aco001588, Aco001589, Aco001590, Aco001591, Aco001592, Aco001593, Aco001594, Aco001595, Aco001596, Aco001597, Aco001599, Aco001600, Aco001601, Aco001602, Aco001606, Aco001607, Aco001609, Aco001611, Aco001615, Aco001616, Aco001617,
Aco001620, Aco001621, Aco001623, Aco001628, Aco001631, Aco001632, Aco001635, Aco001636, Aco001637, Aco001638, Aco001639, Aco001640, Aco001642, Aco001643, Aco001645, Aco001646, Aco001648, Aco001649, Aco001650, Aco001652, Aco001653, Aco001654, Aco001656, Aco001658, Aco001659,
Aco001660, Aco001661, Aco001663, Aco001667, Aco001668, Aco001669, Aco001670, Aco001671, Aco001672, Aco001676, Aco001677, Aco001679, Aco001681, Aco001682, Aco001683, Aco001684, Aco001685, Aco001686, Aco001689, Aco001690, Aco001692, Aco001695, Aco001697, Aco001700, Aco001701,
Aco001702, Aco001703, Aco001704, Aco001709, Aco001710, Aco001712, Aco001713, Aco001714, Aco001717, Aco001718, Aco001719, Aco001720, Aco001723, Aco001724, Aco001725, Aco001728, Aco001729, Aco001730, Aco001732, Aco001733, Aco001734, Aco001735, Aco001737, Aco001740, Aco001741,
Aco001742, Aco001746, Aco001747, Aco001748, Aco001751, Aco001754, Aco001755, Aco001756, Aco001758, Aco001763, Aco001765, Aco001766, Aco001768, Aco001769, Aco001773, Aco001774, Aco001777, Aco001778, Aco001779, Aco001781, Aco001782, Aco001786, Aco001787, Aco001788, Aco001790,
Aco001793, Aco001794, Aco001797, Aco001798, Aco001799, Aco001800, Aco001801, Aco001802, Aco001803, Aco001804, Aco001805, Aco001806, Aco001810, Aco001814, Aco001815, Aco001817, Aco001818, Aco001819, Aco001820, Aco001823, Aco001824, Aco001828, Aco001830, Aco001832, Aco001836,
Aco001837, Aco001838, Aco001840, Aco001841, Aco001843, Aco001844, Aco001848, Aco001849, Aco001850, Aco001851, Aco001852, Aco001853, Aco001854, Aco001856, Aco001857, Aco001858, Aco001859, Aco001860, Aco001861, Aco001864, Aco001865, Aco001866, Aco001867, Aco001869, Aco001870,
Aco001871, Aco001874, Aco001876, Aco001879, Aco001882, Aco001886, Aco001888, Aco001889, Aco001891, Aco001892, Aco001893, Aco001895, Aco001896, Aco001897, Aco001898, Aco001900, Aco001901, Aco001902, Aco001903, Aco001904, Aco001906, Aco001910, Aco001911, Aco001917, Aco001921,
Aco001922, Aco001924, Aco001925, Aco001926, Aco001928, Aco001929, Aco001934, Aco001936, Aco001940, Aco001941, Aco001942, Aco001943, Aco001945, Aco001947, Aco001950, Aco001951, Aco001953, Aco001954, Aco001955, Aco001957, Aco001958, Aco001959, Aco001960, Aco001961, Aco001962,
Aco001964, Aco001965, Aco001969, Aco001970, Aco001971, Aco001972, Aco001973, Aco001974, Aco001975, Aco001976, Aco001977, Aco001978, Aco001979, Aco001980, Aco001981, Aco001982, Aco001983, Aco001986, Aco001988, Aco001991, Aco001992, Aco001994, Aco001995, Aco001996, Aco002004,
Aco002006, Aco002008, Aco002014, Aco002015, Aco002016, Aco002031, Aco002034, Aco002037, Aco002038, Aco002039, Aco002040, Aco002041, Aco002042, Aco002044, Aco002047, Aco002052, Aco002054, Aco002055, Aco002058, Aco002061, Aco002062, Aco002063, Aco002064, Aco002065, Aco002070,
Aco002071, Aco002074, Aco002075, Aco002077, Aco002078, Aco002079, Aco002080, Aco002082, Aco002084, Aco002085, Aco002086, Aco002087, Aco002088, Aco002095, Aco002097, Aco002100, Aco002101, Aco002103, Aco002104, Aco002105, Aco002107, Aco002108, Aco002109, Aco002111, Aco002112,
Aco002113, Aco002115, Aco002117, Aco002120, Aco002121, Aco002122, Aco002127, Aco002129, Aco002130, Aco002131, Aco002132, Aco002135, Aco002136, Aco002137, Aco002139, Aco002140, Aco002141, Aco002142, Aco002143, Aco002144, Aco002145, Aco002148, Aco002152, Aco002153, Aco002158,
Aco002159, Aco002161, Aco002162, Aco002163, Aco002164, Aco002166, Aco002167, Aco002168, Aco002169, Aco002172, Aco002174, Aco002177, Aco002178, Aco002181, Aco002182, Aco002183, Aco002185, Aco002186, Aco002187, Aco002188, Aco002190, Aco002191, Aco002192, Aco002193, Aco002194,
Aco002195, Aco002196, Aco002197, Aco002198, Aco002200, Aco002201, Aco002202, Aco002203, Aco002204, Aco002206, Aco002208, Aco002211, Aco002212, Aco002213, Aco002215, Aco002216, Aco002217, Aco002218, Aco002219, Aco002220, Aco002222, Aco002223, Aco002224, Aco002225, Aco002226,
Aco002227, Aco002229, Aco002231, Aco002232, Aco002236, Aco002237, Aco002239, Aco002240, Aco002242, Aco002245, Aco002246, Aco002247, Aco002248, Aco002251, Aco002253, Aco002254, Aco002255, Aco002256, Aco002258, Aco002259, Aco002262, Aco002263, Aco002265, Aco002269, Aco002272,
Aco002276, Aco002277, Aco002278, Aco002279, Aco002280, Aco002281, Aco002282, Aco002287, Aco002289, Aco002290, Aco002291, Aco002293, Aco002294, Aco002295, Aco002297, Aco002299, Aco002300, Aco002302, Aco002304, Aco002305, Aco002306, Aco002309, Aco002312, Aco002314, Aco002315,
Aco002317, Aco002318, Aco002322, Aco002323, Aco002324, Aco002325, Aco002327, Aco002328, Aco002329, Aco002334, Aco002335, Aco002336, Aco002339, Aco002340, Aco002341, Aco002342, Aco002343, Aco002344, Aco002346, Aco002347, Aco002348, Aco002350, Aco002351, Aco002352, Aco002354,
Aco002357, Aco002358, Aco002359, Aco002363, Aco002364, Aco002365, Aco002367, Aco002368, Aco002371, Aco002372, Aco002375, Aco002376, Aco002378, Aco002379, Aco002380, Aco002384, Aco002385, Aco002386, Aco002389, Aco002390, Aco002391, Aco002392, Aco002396, Aco002398, Aco002400,
Aco002401, Aco002402, Aco002403, Aco002406, Aco002407, Aco002408, Aco002410, Aco002413, Aco002414, Aco002415, Aco002417, Aco002418, Aco002420, Aco002422, Aco002423, Aco002424, Aco002426, Aco002427, Aco002429, Aco002430, Aco002432, Aco002433, Aco002434, Aco002438, Aco002440,
Aco002444, Aco002445, Aco002447, Aco002448, Aco002451, Aco002452, Aco002455, Aco002457, Aco002460, Aco002461, Aco002462, Aco002464, Aco002466, Aco002468, Aco002471, Aco002473, Aco002474, Aco002475, Aco002477, Aco002478, Aco002481, Aco002483, Aco002484, Aco002485, Aco002488,
Aco002489, Aco002490, Aco002491, Aco002492, Aco002493, Aco002494, Aco002499, Aco002502, Aco002503, Aco002506, Aco002510, Aco002511, Aco002512, Aco002513, Aco002514, Aco002517, Aco002519, Aco002522, Aco002523, Aco002524, Aco002525, Aco002526, Aco002527, Aco002529, Aco002530,
Aco002531, Aco002532, Aco002533, Aco002537, Aco002538, Aco002541, Aco002542, Aco002545, Aco002546, Aco002547, Aco002548, Aco002549, Aco002550, Aco002551, Aco002552, Aco002554, Aco002556, Aco002557, Aco002560, Aco002562, Aco002563, Aco002564, Aco002566, Aco002567, Aco002570,
Aco002571, Aco002572, Aco002574, Aco002575, Aco002577, Aco002579, Aco002581, Aco002582, Aco002583, Aco002586, Aco002593, Aco002599, Aco002600, Aco002601, Aco002604, Aco002605, Aco002608, Aco002609, Aco002610, Aco002611, Aco002618, Aco002619, Aco002620, Aco002623, Aco002624,
Aco002625, Aco002626, Aco002627, Aco002630, Aco002631, Aco002635, Aco002636, Aco002637, Aco002638, Aco002639, Aco002643, Aco002644, Aco002646, Aco002647, Aco002650, Aco002654, Aco002655, Aco002657, Aco002658, Aco002660, Aco002664, Aco002667, Aco002668, Aco002669, Aco002670,
Aco002672, Aco002674, Aco002675, Aco002676, Aco002678, Aco002679, Aco002683, Aco002686, Aco002688, Aco002690, Aco002691, Aco002692, Aco002693, Aco002698, Aco002700, Aco002701, Aco002702, Aco002704, Aco002705, Aco002708, Aco002710, Aco002711, Aco002712, Aco002713, Aco002716,
Aco002718, Aco002722, Aco002724, Aco002725, Aco002727, Aco002729, Aco002732, Aco002734, Aco002735, Aco002737, Aco002738, Aco002745, Aco002746, Aco002747, Aco002748, Aco002750, Aco002753, Aco002754, Aco002755, Aco002756, Aco002757, Aco002759, Aco002761, Aco002765, Aco002766,
Aco002769, Aco002770, Aco002772, Aco002774, Aco002777, Aco002778, Aco002780, Aco002781, Aco002787, Aco002788, Aco002789, Aco002790, Aco002795, Aco002796, Aco002801, Aco002802, Aco002803, Aco002804, Aco002808, Aco002810, Aco002812, Aco002814, Aco002815, Aco002818, Aco002819,
Aco002821, Aco002822, Aco002823, Aco002824, Aco002826, Aco002828, Aco002830, Aco002831, Aco002833, Aco002834, Aco002835, Aco002836, Aco002837, Aco002840, Aco002841, Aco002843, Aco002845, Aco002848, Aco002850, Aco002851, Aco002859, Aco002862, Aco002863, Aco002864, Aco002865,
Aco002867, Aco002868, Aco002869, Aco002870, Aco002871, Aco002872, Aco002874, Aco002875, Aco002876, Aco002880, Aco002881, Aco002883, Aco002886, Aco002888, Aco002889, Aco002890, Aco002891, Aco002897, Aco002898, Aco002900, Aco002901, Aco002903, Aco002904, Aco002905, Aco002906,
Aco002907, Aco002908, Aco002910, Aco002911, Aco002912, Aco002914, Aco002915, Aco002916, Aco002917, Aco002919, Aco002922, Aco002924, Aco002925, Aco002926, Aco002928, Aco002929, Aco002930, Aco002931, Aco002932, Aco002933, Aco002934, Aco002935, Aco002937, Aco002938, Aco002939,
Aco002941, Aco002942, Aco002943, Aco002946, Aco002947, Aco002948, Aco002950, Aco002951, Aco002952, Aco002953, Aco002954, Aco002955, Aco002957, Aco002958, Aco002960, Aco002961, Aco002963, Aco002965, Aco002967, Aco002969, Aco002970, Aco002971, Aco002974, Aco002977, Aco002978,
Aco002979, Aco002981, Aco002982, Aco002983, Aco002985, Aco002987, Aco002989, Aco002991, Aco002993, Aco002994, Aco002995, Aco002999, Aco003002, Aco003004, Aco003005, Aco003006, Aco003008, Aco003009, Aco003012, Aco003016, Aco003017, Aco003018, Aco003019, Aco003020, Aco003021,
Aco003023, Aco003024, Aco003026, Aco003028, Aco003029, Aco003030, Aco003031, Aco003034, Aco003035, Aco003038, Aco003039, Aco003040, Aco003042, Aco003044, Aco003045, Aco003047, Aco003050, Aco003052, Aco003054, Aco003058, Aco003060, Aco003061, Aco003068, Aco003070, Aco003071,
Aco003072, Aco003073, Aco003074, Aco003075, Aco003076, Aco003078, Aco003080, Aco003081, Aco003082, Aco003083, Aco003084, Aco003085, Aco003086, Aco003088, Aco003089, Aco003090, Aco003091, Aco003092, Aco003093, Aco003094, Aco003098, Aco003099, Aco003100, Aco003101, Aco003102,
Aco003103, Aco003104, Aco003106, Aco003107, Aco003112, Aco003113, Aco003114, Aco003115, Aco003117, Aco003118, Aco003119, Aco003120, Aco003122, Aco003125, Aco003126, Aco003129, Aco003130, Aco003132, Aco003134, Aco003135, Aco003137, Aco003138, Aco003139, Aco003141, Aco003142,
Aco003146, Aco003147, Aco003148, Aco003149, Aco003151, Aco003153, Aco003158, Aco003159, Aco003161, Aco003162, Aco003163, Aco003164, Aco003165, Aco003166, Aco003168, Aco003172, Aco003175, Aco003176, Aco003177, Aco003180, Aco003181, Aco003185, Aco003187, Aco003188, Aco003189,
Aco003192, Aco003193, Aco003196, Aco003198, Aco003199, Aco003200, Aco003203, Aco003204, Aco003207, Aco003209, Aco003210, Aco003211, Aco003213, Aco003214, Aco003215, Aco003216, Aco003217, Aco003219, Aco003220, Aco003223, Aco003224, Aco003226, Aco003227, Aco003229, Aco003230,
Aco003232, Aco003235, Aco003236, Aco003237, Aco003240, Aco003241, Aco003243, Aco003244, Aco003245, Aco003249, Aco003250, Aco003252, Aco003255, Aco003256, Aco003258, Aco003259, Aco003260, Aco003261, Aco003262, Aco003266, Aco003267, Aco003268, Aco003269, Aco003270, Aco003273,
Aco003274, Aco003275, Aco003276, Aco003277, Aco003278, Aco003279, Aco003281, Aco003282, Aco003289, Aco003292, Aco003293, Aco003294, Aco003295, Aco003296, Aco003297, Aco003298, Aco003299, Aco003300, Aco003304, Aco003305, Aco003306, Aco003309, Aco003310, Aco003311, Aco003312,
Aco003313, Aco003315, Aco003316, Aco003317, Aco003318, Aco003321, Aco003324, Aco003326, Aco003330, Aco003334, Aco003335, Aco003337, Aco003338, Aco003342, Aco003343, Aco003345, Aco003346, Aco003347, Aco003348, Aco003350, Aco003351, Aco003352, Aco003356, Aco003357, Aco003358,
Aco003359, Aco003360, Aco003364, Aco003365, Aco003366, Aco003367, Aco003368, Aco003369, Aco003370, Aco003372, Aco003373, Aco003376, Aco003377, Aco003378, Aco003379, Aco003380, Aco003382, Aco003383, Aco003385, Aco003386, Aco003387, Aco003388, Aco003391, Aco003392, Aco003397,
Aco003398, Aco003400, Aco003401, Aco003402, Aco003403, Aco003404, Aco003405, Aco003406, Aco003412, Aco003413, Aco003414, Aco003415, Aco003416, Aco003417, Aco003418, Aco003419, Aco003420, Aco003421, Aco003422, Aco003424, Aco003426, Aco003429, Aco003430, Aco003431, Aco003432,
Aco003433, Aco003434, Aco003436, Aco003438, Aco003439, Aco003442, Aco003443, Aco003444, Aco003445, Aco003446, Aco003448, Aco003449, Aco003450, Aco003453, Aco003455, Aco003456, Aco003457, Aco003458, Aco003459, Aco003461, Aco003462, Aco003464, Aco003465, Aco003466, Aco003467,
Aco003468, Aco003469, Aco003472, Aco003473, Aco003475, Aco003476, Aco003477, Aco003480, Aco003484, Aco003485, Aco003486, Aco003487, Aco003488, Aco003489, Aco003490, Aco003491, Aco003493, Aco003494, Aco003495, Aco003497, Aco003498, Aco003499, Aco003500, Aco003501, Aco003504,
Aco003505, Aco003507, Aco003508, Aco003512, Aco003513, Aco003514, Aco003515, Aco003516, Aco003517, Aco003518, Aco003522, Aco003523, Aco003526, Aco003527, Aco003529, Aco003532, Aco003534, Aco003536, Aco003539, Aco003540, Aco003541, Aco003543, Aco003544, Aco003545, Aco003548,
Aco003549, Aco003551, Aco003552, Aco003553, Aco003554, Aco003555, Aco003556, Aco003558, Aco003562, Aco003563, Aco003567, Aco003569, Aco003570, Aco003571, Aco003572, Aco003573, Aco003574, Aco003575, Aco003577, Aco003578, Aco003579, Aco003583, Aco003584, Aco003585, Aco003586,
Aco003587, Aco003592, Aco003594, Aco003600, Aco003603, Aco003605, Aco003606, Aco003611, Aco003613, Aco003614, Aco003615, Aco003619, Aco003620, Aco003621, Aco003622, Aco003623, Aco003624, Aco003625, Aco003626, Aco003627, Aco003628, Aco003629, Aco003630, Aco003632, Aco003633,
Aco003634, Aco003635, Aco003636, Aco003637, Aco003639, Aco003640, Aco003644, Aco003645, Aco003646, Aco003650, Aco003651, Aco003653, Aco003654, Aco003656, Aco003657, Aco003661, Aco003662, Aco003663, Aco003666, Aco003668, Aco003672, Aco003673, Aco003674, Aco003675, Aco003677,
Aco003678, Aco003680, Aco003681, Aco003682, Aco003683, Aco003684, Aco003686, Aco003687, Aco003688, Aco003689, Aco003690, Aco003691, Aco003694, Aco003695, Aco003696, Aco003704, Aco003707, Aco003708, Aco003711, Aco003712, Aco003714, Aco003720, Aco003723, Aco003724, Aco003729,
Aco003730, Aco003732, Aco003735, Aco003737, Aco003738, Aco003739, Aco003740, Aco003742, Aco003743, Aco003744, Aco003745, Aco003748, Aco003751, Aco003753, Aco003754, Aco003757, Aco003758, Aco003759, Aco003761, Aco003764, Aco003765, Aco003773, Aco003774, Aco003775, Aco003776,
Aco003777, Aco003781, Aco003782, Aco003783, Aco003784, Aco003786, Aco003787, Aco003788, Aco003789, Aco003790, Aco003794, Aco003795, Aco003797, Aco003799, Aco003800, Aco003801, Aco003802, Aco003803, Aco003804, Aco003805, Aco003806, Aco003807, Aco003808, Aco003809, Aco003814,
Aco003815, Aco003816, Aco003817, Aco003818, Aco003819, Aco003821, Aco003824, Aco003825, Aco003826, Aco003827, Aco003829, Aco003830, Aco003832, Aco003834, Aco003835, Aco003836, Aco003837, Aco003838, Aco003839, Aco003841, Aco003845, Aco003847, Aco003848, Aco003850, Aco003851,
Aco003852, Aco003854, Aco003855, Aco003856, Aco003858, Aco003859, Aco003860, Aco003861, Aco003863, Aco003864, Aco003865, Aco003867, Aco003869, Aco003874, Aco003875, Aco003876, Aco003877, Aco003879, Aco003883, Aco003884, Aco003892, Aco003895, Aco003898, Aco003902, Aco003903,
Aco003904, Aco003905, Aco003908, Aco003909, Aco003910, Aco003913, Aco003915, Aco003919, Aco003920, Aco003921, Aco003922, Aco003923, Aco003926, Aco003927, Aco003929, Aco003931, Aco003933, Aco003936, Aco003937, Aco003941, Aco003942, Aco003943, Aco003945, Aco003946, Aco003949,
Aco003950, Aco003951, Aco003952, Aco003953, Aco003954, Aco003955, Aco003959, Aco003960, Aco003962, Aco003963, Aco003964, Aco003966, Aco003968, Aco003971, Aco003972, Aco003973, Aco003976, Aco003977, Aco003978, Aco003980, Aco003981, Aco003982, Aco003989, Aco003990, Aco003991,
Aco003992, Aco003993, Aco003994, Aco003995, Aco003996, Aco003997, Aco003999, Aco004000, Aco004001, Aco004002, Aco004003, Aco004004, Aco004005, Aco004007, Aco004008, Aco004011, Aco004014, Aco004016, Aco004017, Aco004018, Aco004020, Aco004022, Aco004023, Aco004025, Aco004026,
Aco004028, Aco004030, Aco004031, Aco004032, Aco004035, Aco004037, Aco004041, Aco004045, Aco004047, Aco004050, Aco004051, Aco004052, Aco004053, Aco004054, Aco004055, Aco004056, Aco004057, Aco004059, Aco004060, Aco004062, Aco004064, Aco004065, Aco004067, Aco004068, Aco004073,
Aco004074, Aco004075, Aco004079, Aco004080, Aco004083, Aco004084, Aco004085, Aco004086, Aco004087, Aco004088, Aco004089, Aco004090, Aco004091, Aco004092, Aco004093, Aco004095, Aco004096, Aco004098, Aco004099, Aco004100, Aco004102, Aco004103, Aco004105, Aco004106, Aco004107,
Aco004108, Aco004109, Aco004110, Aco004111, Aco004112, Aco004114, Aco004115, Aco004116, Aco004120, Aco004121, Aco004123, Aco004124, Aco004128, Aco004135, Aco004136, Aco004137, Aco004138, Aco004142, Aco004143, Aco004144, Aco004145, Aco004146, Aco004149, Aco004153, Aco004154,
Aco004156, Aco004158, Aco004161, Aco004162, Aco004163, Aco004164, Aco004166, Aco004168, Aco004169, Aco004171, Aco004174, Aco004178, Aco004181, Aco004186, Aco004187, Aco004189, Aco004190, Aco004191, Aco004192, Aco004194, Aco004195, Aco004196, Aco004197, Aco004200, Aco004201,
Aco004203, Aco004204, Aco004205, Aco004206, Aco004207, Aco004208, Aco004209, Aco004210, Aco004217, Aco004218, Aco004226, Aco004228, Aco004229, Aco004231, Aco004234, Aco004235, Aco004237, Aco004238, Aco004240, Aco004244, Aco004246, Aco004247, Aco004248, Aco004250, Aco004251,
Aco004252, Aco004253, Aco004255, Aco004258, Aco004259, Aco004260, Aco004264, Aco004265, Aco004268, Aco004269, Aco004270, Aco004271, Aco004274, Aco004275, Aco004277, Aco004281, Aco004282, Aco004283, Aco004284, Aco004285, Aco004286, Aco004287, Aco004288, Aco004290, Aco004291,
Aco004294, Aco004297, Aco004298, Aco004301, Aco004304, Aco004305, Aco004308, Aco004309, Aco004312, Aco004313, Aco004315, Aco004316, Aco004317, Aco004318, Aco004321, Aco004322, Aco004323, Aco004325, Aco004326, Aco004327, Aco004328, Aco004329, Aco004331, Aco004332, Aco004334
